Organism: Orenia metallireducens. Proteins placed by automatic annotation (unreviewed entries).

Sub-pathway: D-glyceraldehyde 3-phosphate and glycerone phosphate from D-tagatose 6-phosphate
Step 1 of 2: tagatose-6-phosphate kinase (EC 2.7.1.144). Genes: U472_06895 (A0A1C0AA78), U472_02855 (A0A1C0AAY1), U472_01375 (A0A1C0AD63), SAMN06265827_10281 (A0A285FHU5), SAMN06265827_10412 (A0A285G001), SAMN06265827_10415 (A0A285G3B6), SAMN06265827_110127 (A0A285GTZ7)
  D-tagatofuranose 6-phosphate + ATP = D-tagatofuranose 1,6-bisphosphate + ADP + H(+) [RHEA:12420]

Pathway: D-tagatose 6-phosphate degradation (carbohydrate metabolism) in Orenia metallireducens.
